L-methionine biosynthesis via de novo pathway in Nocardioides eburneiflavus

Class: Amino-acid biosynthesis. Proteins placed by automatic annotation (unreviewed entries).

Sub-pathway: L-homoserine from L-aspartate
Step 1 of 3: aspartate kinase (EC 2.7.2.4). Genes: EXE59_02745 (A0A4Z1CIE7)
  L-aspartate + ATP = 4-phospho-L-aspartate + ADP [RHEA:23776]
Step 2 of 3: aspartate-semialdehyde dehydrogenase (EC 1.2.1.11). Genes: asd (EXE59_02740, A0A4Z1C2H7)
  L-aspartate 4-semialdehyde + phosphate + NADP(+) = 4-phospho-L-aspartate + NADPH + H(+) [RHEA:24284]
Step 3 of 3: homoserine dehydrogenase (EC 1.1.1.3). Genes: EXE59_13500 (A0A4Z1C6C4)
  L-homoserine + NAD(+) = L-aspartate 4-semialdehyde + NADH + H(+) [RHEA:15757]
  L-homoserine + NADP(+) = L-aspartate 4-semialdehyde + NADPH + H(+) [RHEA:15761]

Sub-pathway: L-methionine from L-homocysteine (MetH route)
Step 1 of 1: methionine synthase (EC 2.1.1.13). Genes: metH (EXE59_18035, A0A4Z1CKS5)
  (6S)-5-methyl-5,6,7,8-tetrahydrofolate + L-homocysteine = (6S)-5,6,7,8-tetrahydrofolate + L-methionine [RHEA:11172]
